Pathway: Teichoic acid biosynthesis - Limnospira indica
KEGG pathway lix00552
Organism: Limnospira indica (Prokaryotes > Bacteria > Cyanobacteriota > Limnospira)
Derived from the reference map by orthology, which does not show that the pathway is active here.
Only part of this genome's gene assignments is listed here.
Class: Metabolism > Glycan biosynthesis and metabolism

Genes
- H2674_14770: LCP family protein [K01005; EC 2.7.8.-]
